One subsystem of Gut microbiome atlas model msp_1985, a genome-scale metabolic model of unclassified Ruminococcus (metagenomic species pangenome msp_1985): 9 reactions.
The model file names no subsystems; reactions are grouped by the subsystem or pathway that their identifiers have in BiGG, VMH, KEGG or MetaCyc, so a group may be only a fragment of its pathway.

1. 1-(5-Phospho-D-ribosyl)-ATP:pyrophosphate phosphoribosyl-transferase, EC 2.4.2.17
   ATP + PRPP → PPi + Phosphoribosyl-ATP  (cytosol)

2. Phosphoribosyl-ATP pyrophosphohydrolase, EC 3.6.1.31
   H2O + Phosphoribosyl-ATP → PPi + Phosphoribosyl-AMP  (cytosol)

3. 1-(5-phospho-D-ribosyl)-AMP 1,6-hydrolase, EC 3.5.4.19
   H2O + Phosphoribosyl-AMP ⇌ phosphoribosylformiminoaicar-phosphate  (cytosol)

4. N-(5'-Phospho-D-ribosylformimino)-5-amino-1-, EC 5.3.1.16
   phosphoribosylformiminoaicar-phosphate ⇌ phosphoribulosylformimino-AICAR-phosphate  (cytosol)

5. Imidazole-glycerol-3-phosphate synthase, EC 2.4.2.-, 4.1.3.-, 4.3.2.10
   L-Glutamine + phosphoribulosylformimino-AICAR-phosphate → L-Glutamate + H+ + D-erythro-imidazol-glycerol-phosphate + AICAR  (cytosol)

6. 5-Amino-2-oxopentanoate:2-oxoglutarate aminotransferase, EC 2.6.1.9
   2-Oxoglutarate + L-histidinol-phosphate ⇌ L-Glutamate + imidazole acetol-phosphate  (cytosol)

7. D-erythro-1-(Imidazol-4-yl)glycerol 3-phosphate hydro-lyase, EC 4.2.1.19
   D-erythro-imidazol-glycerol-phosphate → H2O + imidazole acetol-phosphate  (cytosol)

8. 4-imidazolone-5-propanoate amidohydrolase, EC 3.5.2.7
   H2O + 4-Imidazolone-5-propanoate → N-Formimino-L-glutamate  (cytosol)

9. L-Histidinol-phosphate phosphohydrolase, EC 3.1.3.15
   H2O + L-histidinol-phosphate → Phosphate + H+ + L-Histidinol  (cytosol)

Subsystem: Histidine metabolism